RNA processing > pre-RNA splicing > U2-type-intron-specific major spliceosome > U4/U6 U5 small nuclear ribonucleoprotein particle (snRNP) > protein factor (snRNP27)
Beta vulgaris subsp. vulgaris, MapMan bin assignment (MapMan store resource 534)

Identifier: 16.1.1.5.1
Parent bin: RNA processing > pre-RNA splicing > U2-type-intron-specific major spliceosome > U4/U6 U5 small nuclear ribonucleoprotein particle (snRNP)

Genes assigned to this bin (1):
- bv8_198490_jydq
